L-proline degradation into L-glutamate in Temnothorax curvispinosus

Class: Amino-acid degradation. Proteins placed by automatic annotation (unreviewed entries).

Sub-pathway: L-glutamate from L-proline
Step 2 of 2: L-glutamate gamma-semialdehyde dehydrogenase (EC 1.2.1.88). Genes: LOC112452091 (A0A6J1PEQ1)
  L-glutamate 5-semialdehyde + NAD(+) + H2O = L-glutamate + NADH + 2 H(+) [RHEA:30235]
